Anaplerotic Reactions in Actinomyces hordeovulneris DSM 20732
Subsystem of EMBL GEMs Actinomyces hordeovulneris DSM 20732, a genome-scale metabolic model of Actinomyces hordeovulneris DSM 20732. It holds 5 reactions and 4 genes.
The model file names no subsystems; reactions are grouped by the subsystem or pathway that their identifiers have in BiGG, VMH, KEGG or MetaCyc, so a group may be only a fragment of its pathway.

1. Malic enzyme (NAD), EC 1.1.1.39
   L-Malate + NAD+ -> CO2 + NADH + Pyruvate  (cytosol)
   Genes: WP_073823848.1

2. Malic enzyme (NADP), EC 1.1.1.40
   L-Malate + NADP+ -> CO2 + NADPH + Pyruvate  (cytosol)
   Genes: WP_073823848.1

3. Inorganic diphosphatase, EC 3.6.1.1
   H2O + Diphosphate -> H+ + 2 Phosphate  (cytosol)
   Genes: WP_073822180.1 or WP_084542518.1

4. Inorganic triphosphatase, EC 3.6.1.25
   H2O + Inorganic triphosphate -> H+ + Phosphate + Diphosphate  (cytosol)
   Genes: WP_084542518.1

5. Phosphoenolpyruvate carboxykinase, EC 4.1.1.49
   ATP + Oxaloacetate -> ADP + CO2 + Phosphoenolpyruvate  (cytosol)
   Genes: WP_073826053.1

Genes: WP_073823848.1, WP_073822180.1, WP_084542518.1, WP_073826053.1